Protein translocation > mitochondrion > inner mitochondrion membrane TIM translocation system > component Tim23
Zostera marina, MapMan bin assignment (PLAZA 5.0)

Identifier: 23.2.3.5
Parent bin: Protein translocation > mitochondrion > inner mitochondrion membrane TIM translocation system

Genes assigned to this bin (2):
- Zosma06g26810
- Zosma06g21290
